CTP biosynthesis via de novo pathway in Limosilactobacillus secaliphilus

Class: Pyrimidine metabolism. Proteins placed by automatic annotation (unreviewed entries).

Sub-pathway: UDP from UMP (UMPK route)
Step 1 of 1: UMP kinase (EC 2.7.4.22). Genes: pyrH (IV45_GL000378, A0A0R2I0V4)
  UMP + ATP = UDP + ADP [RHEA:24400]

Sub-pathway: CTP from UDP
Step 2 of 2: CTP synthase (glutamine hydrolyzing) (EC 6.3.4.2). Genes: pyrG (IV45_GL001400, A0A0R2I9D9)
  UTP + L-glutamine + ATP + H2O = CTP + L-glutamate + ADP + phosphate + 2 H(+) [RHEA:26426]
  L-glutamine + H2O = L-glutamate + NH4(+) [RHEA:15889]
  UTP + NH4(+) + ATP = CTP + ADP + phosphate + 2 H(+) [RHEA:16597]
